Organism: Striga asiatica. Proteins placed by automatic annotation (unreviewed entries).

Sub-pathway: L-histidine from 5-phospho-alpha-D-ribose 1-diphosphate
Step 1 of 9: ATP phosphoribosyltransferase (EC 2.4.2.17). Genes: STAS_16487 (A0A5A7Q3Y1), STAS_16783 (A0A5A7Q4I2), STAS_32595 (A0A5A7REF0)
  1-(5-phospho-beta-D-ribosyl)-ATP + diphosphate = 5-phospho-alpha-D-ribose 1-diphosphate + ATP [RHEA:18473]
Step 3 of 9: phosphoribosyl-AMP cyclohydrolase (EC 3.5.4.19); phosphoribosyl-ATP diphosphatase (EC 3.6.1.31). Genes: STAS_02765 (A0A5A7P2M4)
  1-(5-phospho-beta-D-ribosyl)-5'-AMP + H2O = 1-(5-phospho-beta-D-ribosyl)-5-[(5-phospho-beta-D-ribosylamino)methylideneamino]imidazole-4-carboxamide [RHEA:20049]
  1-(5-phospho-beta-D-ribosyl)-ATP + H2O = 1-(5-phospho-beta-D-ribosyl)-5'-AMP + diphosphate + H(+) [RHEA:22828]
Step 4 of 9: 1-(5-phosphoribosyl)-5-[(5-phosphoribosylamino)methylideneamino]imidazole-4-carboxamide isomerase (EC 5.3.1.16). Genes: STAS_31796 (A0A5A7RAB6)
  1-(5-phospho-beta-D-ribosyl)-5-[(5-phospho-beta-D-ribosylamino)methylideneamino]imidazole-4-carboxamide = 5-[(5-phospho-1-deoxy-D-ribulos-1-ylimino)methylamino]-1-(5-phospho-beta-D-ribosyl)imidazole-4-carboxamide [RHEA:15469]
Step 5 of 9: imidazole glycerol-phosphate synthase (EC 4.3.2.10); glutaminase (EC 3.5.1.2). Genes: STAS_09058 (A0A5A7PJZ5)
  5-[(5-phospho-1-deoxy-D-ribulos-1-ylimino)methylamino]-1-(5-phospho-beta-D-ribosyl)imidazole-4-carboxamide + L-glutamine = D-erythro-1-(imidazol-4-yl)glycerol 3-phosphate + 5-amino-1-(5-phospho-beta-D-ribosyl)imidazole-4-carboxamide + L-glutamate + H(+) [RHEA:24793]
  L-glutamine + H2O = L-glutamate + NH4(+) [RHEA:15889]
Step 6 of 9: imidazoleglycerol-phosphate dehydratase (EC 4.2.1.19). Genes: STAS_00653 (A0A5A7NX58), STAS_11621 (A0A5A7PQX3)
  D-erythro-1-(imidazol-4-yl)glycerol 3-phosphate = 3-(imidazol-4-yl)-2-oxopropyl phosphate + H2O [RHEA:11040]
Step 8 of 9: histidinol-phosphatase (EC 3.1.3.15). Genes: STAS_19044 (A0A5A7QD35)
  L-histidinol phosphate + H2O = L-histidinol + phosphate [RHEA:14465]
Step 9 of 9: histidinol dehydrogenase (EC 1.1.1.23). Genes: STAS_02903 (A0A5A7P3T4)
  L-histidinol + 2 NAD(+) + H2O = L-histidine + 2 NADH + 3 H(+) [RHEA:20641]

Pathway: L-histidine biosynthesis (amino-acid biosynthesis) in Striga asiatica.
